Aminoacyl-tRNA biosynthesis in unclassified Blautia (metagenomic species pangenome msp_1718)
Subsystem of Gut microbiome atlas model msp_1718, a genome-scale metabolic model of unclassified Blautia (metagenomic species pangenome msp_1718). It holds 18 reactions.
The model file names no subsystems; reactions are grouped by the subsystem or pathway that their identifiers have in BiGG, VMH, KEGG or MetaCyc, so a group may be only a fragment of its pathway.

1. L-Tyrosine:tRNA(Tyr) ligase (AMP-forming) (rxn06280), EC 6.1.1.1
   ATP + H+ + L-Tyrosine + tRNA(Tyr) -> PPi + AMP + L-Tyrosyl-tRNA(Tyr)  (cytosol)

2. L-Alanine:tRNA(Ala) ligase (AMP-forming) (rxn06300), EC 6.1.1.7
   ATP + L-Alanine + H+ + tRNA(Ala) -> PPi + AMP + L-Alanyl-tRNA  (cytosol)

3. L-Arginine:tRNA(Arg) ligase (AMP-forming) (rxn06432), EC 6.1.1.19
   ATP + L-Arginine + H+ + tRNA(Arg) -> PPi + AMP + L-Arginyl-tRNA  (cytosol)

4. L-Asparagine:tRNA(Asn) ligase (AMP-forming) (rxn06434), EC 6.1.1.22
   ATP + H+ + L-Asparagine + tRNA(Asn) -> PPi + AMP + Asn-tRNA(Asn)  (cytosol)

5. L-Cysteine:tRNA(Cys) ligase (AMP-forming) (rxn06435), EC 6.1.1.16
   ATP + H+ + L-Cysteine + tRNA(Cys) -> PPi + AMP + L-Cysteinyl-tRNA(Cys)  (cytosol)

6. L-Glutamine:tRNA(Gln) ligase (AMP-forming) (rxn06437), EC 6.1.1.18
   ATP + L-Glutamine + H+ + tRNA(Gln) -> PPi + AMP + Gln-tRNA(Gln)  (cytosol)

7. Glycine:tRNA(Gly) ligase (AMP-forming) (rxn06438), EC 6.1.1.14
   ATP + Glycine + H+ + tRNA(Gly) -> PPi + AMP + Glycyl-tRNA(Gly)  (cytosol)

8. L-Histidine:tRNA(His) ligase (AMP-forming) (rxn06439), EC 6.1.1.21
   ATP + H+ + L-Histidine + tRNA(His) -> PPi + AMP + L-Histidyl-tRNA(His)  (cytosol)

9. L-Isoleucine:tRNA(Ile) ligase (AMP-forming) (rxn06440), EC 6.1.1.5
   ATP + H+ + L-Isoleucine + tRNA(Ile) -> PPi + AMP + L-Isoleucyl-tRNA(Ile)  (cytosol)

10. L-Leucine:tRNA(Leu) ligase (AMP-forming) (rxn06441), EC 6.1.1.4
   ATP + H+ + L-Leucine + tRNA(Leu) -> PPi + AMP + L-Leucyl-tRNA  (cytosol)

11. L-Methionine:tRNAMet ligase (AMP-forming) (rxn06443), EC 6.1.1.10
   ATP + L-Methionine + H+ + tRNA(Met) -> PPi + AMP + L-Methionyl-tRNA  (cytosol)

12. L-Phenylalanine:tRNA(Ala) ligase (AMP-forming) (rxn06444), EC 6.1.1.20
   ATP + L-Phenylalanine + H+ + tRNA(Phe) -> PPi + AMP + L-Phenylalanyl-tRNA(Phe)  (cytosol)

13. L-Proline:tRNA(Pro) ligase (AMP-forming) (rxn06445), EC 6.1.1.15
   ATP + H+ + L-Proline + tRNA(Pro) -> PPi + AMP + L-Prolyl-tRNA(Pro)  (cytosol)

14. L-Serine:tRNA(Ser) ligase (AMP-forming) (rxn06446), EC 6.1.1.11
   ATP + L-Serine + tRNA(Ser) -> PPi + AMP + L-Seryl-tRNA(Ser)  (cytosol)

15. L-Threonine:tRNA(Thr) ligase (AMP-forming) (rxn06447), EC 6.1.1.3
   ATP + L-Threonine + tRNA(Thr) -> PPi + AMP + L-Threonyl-tRNA(Thr)  (cytosol)

16. L-Tryptophan -tRNA(Trp) ligase (AMP-forming) (rxn06448), EC 6.1.1.2
   ATP + L-Tryptophan + H+ + tRNA(Trp) -> PPi + AMP + L-Tryptophanyl-tRNA(Trp)  (cytosol)

17. L-Valine:tRNAVal ligase (AMP-forming) (rxn06449), EC 6.1.1.9
   ATP + H+ + L-Valine + tRNA(Val) -> PPi + AMP + L-Valyl-tRNA(Val)  (cytosol)

18. L-Aspartate:tRNA(Asp) ligase (AMP-forming) (rxn06936), EC 6.1.1.12, 6.1.1.23
   ATP + L-Aspartate + H+ + tRNA(Asp) -> PPi + AMP + L-Aspartyl-tRNA(Asp)  (cytosol)